MapMan bin: Carbohydrate metabolism > starch metabolism > degradation > hydrolysis and phosphorolysis > starch-debranching activities > pullulanase (PU1)
Species: Fragaria vesca
Database: MapMan bin assignment (PLAZA 5.0)
Identifier: 3.2.3.3.2.2
Parent bin: Carbohydrate metabolism > starch metabolism > degradation > hydrolysis and phosphorolysis > starch-debranching activities

Genes assigned to this bin (1):
- FvH4_7g18370
